A KEGG organism pathway
Organism: Mycoavidus sp. B2-EB (Prokaryotes > Bacteria > Betaproteobacteria > Mycoavidus)
Projected from a reference pathway through KEGG orthologs, so not all of it need apply to this organism.

## Reaction sequence 1 (genes listed for only part of it)
(1) Acetyl-CoA + Oxaloacetate <=> Citrate. Citrate + CoA <=> Acetyl-CoA + H2O + Oxaloacetate (R00351, EC 2.3.3.1). Catalysed by citrate synthase: gltA (MPB2EB_1263).
(2) Citrate <=> cis-Aconitate. Citrate <=> cis-Aconitate + H2O (R01325, EC 4.2.1.3). Catalysed by aconitate hydratase: citB (MPB2EB_1273).
(3) cis-Aconitate <=> Isocitrate. Isocitrate <=> cis-Aconitate + H2O (R01900, EC 4.2.1.3). Catalysed by aconitate hydratase: citB.
(4) Isocitrate => Glyoxylate. Reaction R00479. No gene is listed for this step.
(5) Acetyl-CoA + Glyoxylate => (S)-Malate. Reaction R00472 or R00473 then R10612. No gene is listed for this step.
(6) (S)-Malate <=> Oxaloacetate. (S)-Malate + NAD+ <=> Oxaloacetate + NADH + H+ (R00342, EC 1.1.1.37). Catalysed by malate dehydrogenase: mdh (MPB2EB_1271).

## Further reactions
- Glycine => L-Serine. 5,10-Methylenetetrahydrofolate + Glycine + H2O <=> Tetrahydrofolate + L-Serine (R00945, EC 2.1.2.1). Catalysed by glycine hydroxymethyltransferase: glyA1 (MPB2EB_1238).
- Glycine => Ammonia. Glycine + Tetrahydrofolate + NAD+ <=> 5,10-Methylenetetrahydrofolate + Ammonia + CO2 + NADH + H+ (R01221, EC 1.4.1.27). Catalysed by glycine cleavage system P protein (glycine dehydrogenase): gcvP (MPB2EB_1333); dihydrolipoyl dehydrogenase: MPB2EB_0754, odhL (MPB2EB_0870); glycine cleavage system T protein (aminomethyltransferase): gcvT (MPB2EB_1335); glycine cleavage system H protein: gcvH2 (MPB2EB_1334).
- L-Glutamate => L-Glutamine. ATP + L-Glutamate + Ammonia <=> ADP + Orthophosphate + L-Glutamine (R00253, EC 6.3.1.2). Catalysed by glutamine synthetase: glnA (MPB2EB_0999).

## Compounds on the reference map, across all species
Oxygen; CO2; Ammonia; Pyruvate; Acetyl-CoA; L-Glutamate; 2-Oxoglutarate; Hydrogen peroxide; Acetate; Oxaloacetate; Glycine; Succinate; Glyoxylate; Formate; L-Glutamine; L-Serine; Succinyl-CoA; Propanoyl-CoA; Glycerone phosphate; Butanoyl-CoA; (S)-Malate; Citrate; Glycolate; Hydroxypyruvate; 3-Phospho-D-glycerate; Oxalate; D-Glycerate; Glycolaldehyde; Isocitrate; Oxalyl-CoA; Acetoacetyl-CoA; cis-Aconitate; meso-Tartaric acid; 2-Phospho-D-glycerate; (S)-Methylmalonyl-CoA; Formyl-CoA; Crotonoyl-CoA; Pentanoyl-CoA; (R,R)-Tartaric acid; Dihydroxyfumarate; 2-Phosphoglycolate; 4-Hydroxy-2-oxoglutarate; 2-Hydroxy-3-oxopropanoate; D-Ribulose 1,5-bisphosphate; (R)-Methylmalonyl-CoA; Ethylene glycol; Mesaconate; 3-Ethylmalate; 3-Oxalomalate; 3-Propylmalate; Formyl phosphate; 2-Hydroxy-3-oxoadipate; 2-Hydroxy-3-oxosuccinate; trans-2,3-Epoxysuccinate; (R)-3-Hydroxybutanoyl-CoA; L-threo-3-Methylaspartate; L-Malyl-CoA; L-erythro-3-Methylmalyl-CoA; 2-Methylfumaryl-CoA; N-Formylderivatives; (2S)-Ethylmalonyl-CoA; (2S)-Methylsuccinyl-CoA; (2R)-Ethylmalonyl-CoA; D-Ribulose 1-phosphate

Name of this pathway: Glyoxylate and dicarboxylate metabolism - Mycoavidus sp. B2-EB
KEGG pathway myco00630
Class: Metabolism > Carbohydrate metabolism

## Modules complete in this genome
- Glycine cleavage system (M00621)

## Related pathways
- Glycolysis / Gluconeogenesis; Citrate cycle (TCA cycle); Pentose phosphate pathway; Fatty acid degradation; Purine metabolism; Alanine, aspartate and glutamate metabolism; Glycine, serine and threonine metabolism; Pyruvate metabolism; Carbon fixation by Calvin cycle; Vitamin B6 metabolism; Nitrogen metabolism
